Upstream protein: Thbd
Organism: Mus musculus (translated from human by orthology)
Modification: phosphorylation
Evidence: text mining, prediction, high-throughput screens or automatic expansion of pathway diagrams; not curated as such by hand; the effect may be indirect
Protein name: Thrombomodulin

Proteins and sites reported downstream:
1. Hsf1: Ser230 [Sparser; PMID 26018731]; Ser326 [Sparser; PMID 26018731]
2. Ptk2: Tyr397 [REACH; PMID 27602495]; Tyr428 [REACH; PMID 27602495]; Tyr576 [REACH; PMID 27602495]; Tyr607 [REACH; PMID 27602495]